Organism: Azospirillum griseum. Proteins placed by automatic annotation (unreviewed entries).

Sub-pathway: L-alanine and anthranilate from L-kynurenine
Step 1 of 1: kynureninase (EC 3.7.1.3). Genes: kynU (EJ903_04730, A0A431VKI8)
  L-kynurenine + H2O = anthranilate + L-alanine + H(+) [RHEA:16813]
  3-hydroxy-L-kynurenine + H2O = 3-hydroxyanthranilate + L-alanine + H(+) [RHEA:25143]

Pathway: L-kynurenine degradation (amino-acid degradation) in Azospirillum griseum.
